L-threonine biosynthesis in Mycolicibacterium neworleansense

Class: Amino-acid biosynthesis. Proteins placed by automatic annotation (unreviewed entries).

Sub-pathway: L-threonine from L-aspartate
Step 1 of 5: aspartate kinase (EC 2.7.2.4). Genes: BN2156_04604 (A0A0H5RW11)
  L-aspartate + ATP = 4-phospho-L-aspartate + ADP [RHEA:23776]
Step 2 of 5: aspartate-semialdehyde dehydrogenase (EC 1.2.1.11). Genes: asd (BN2156_04605, A0A0H5RUV3)
  L-aspartate 4-semialdehyde + phosphate + NADP(+) = 4-phospho-L-aspartate + NADPH + H(+) [RHEA:24284]
Step 3 of 5: homoserine dehydrogenase (EC 1.1.1.3). Genes: BN2156_04926 (A0A0H5RW42)
  L-homoserine + NAD(+) = L-aspartate 4-semialdehyde + NADH + H(+) [RHEA:15757]
  L-homoserine + NADP(+) = L-aspartate 4-semialdehyde + NADPH + H(+) [RHEA:15761]
Step 4 of 5: homoserine kinase (EC 2.7.1.39). Genes: thrB (BN2156_04924, A0A0H5S9J9)
  L-homoserine + ATP = O-phospho-L-homoserine + ADP + H(+) [RHEA:13985]
Step 5 of 5: threonine synthase (EC 4.2.3.1). Genes: BN2156_04925 (A0A0H5RV53)
  O-phospho-L-homoserine + H2O = L-threonine + phosphate [RHEA:10840]
